Phosphonate and phosphinate metabolism in Bacteroides stercorirosoris (metagenomic species pangenome msp_1737)
Subsystem of Gut microbiome atlas model msp_1737, a genome-scale metabolic model of Bacteroides stercorirosoris (metagenomic species pangenome msp_1737). It holds 4 reactions.
The model file names no subsystems; reactions are grouped by the subsystem or pathway that their identifiers have in BiGG, VMH, KEGG or MetaCyc, so a group may be only a fragment of its pathway.

1. CTP:choline-phosphate cytidylyltransferase, EC 2.7.7.15
   CTP + H+ + 2-Trimethylaminoethylphosphonate <=> PPi + CMP-2-trimethylaminoethylphosphonate  (cytosol)

2. (2-Aminoethyl)phosphonate:pyruvate aminotransferase, EC 2.6.1.37
   Pyruvate + Ciliatine <=> L-Alanine + Phosphonoacetaldehyde  (cytosol)

3. 2-Phosphonoacetaldehyde phosphonohydrolase, EC 3.11.1.1
   H2O + Phosphonoacetaldehyde => Phosphate + Acetaldehyde  (cytosol)

4. acetyl-CoA:demethylphosphinothricin N-acetyltransferase, EC 2.3.1.-, 2.3.1.183
   Acetyl-CoA + Demethylphosphinothricin <=> CoA + N-Adpt  (cytosol)